FMN biosynthesis in Hymenobacter aquaticus

Class: Cofactor biosynthesis. Proteins placed by automatic annotation (unreviewed entries).

Sub-pathway: FMN from riboflavin (ATP route)
Step 1 of 1: riboflavin kinase (EC 2.7.1.26); FAD synthase (EC 2.7.7.2). Genes: E5K00_19170 (A0A4Z0PY42)
  riboflavin + ATP = FMN + ADP + H(+) [RHEA:14357]
  FMN + ATP + H(+) = FAD + diphosphate [RHEA:17237]
